Organism: Marinobacter pelagius. Proteins placed by automatic annotation (unreviewed entries).

Sub-pathway: phenylpyruvate from prephenate
Step 1 of 1: prephenate dehydratase (EC 4.2.1.51); chorismate mutase (EC 5.4.99.5). Genes: SAMN04487961_2093 (A0A1I4W4N1)
  prephenate + H(+) = 3-phenylpyruvate + CO2 + H2O [RHEA:21648]
  chorismate = prephenate [RHEA:13897]

Pathway: L-phenylalanine biosynthesis (amino-acid biosynthesis) in Marinobacter pelagius.
